Butanoate metabolism - Novilysobacter luteus
KEGG pathway llz00650
Organism: Novilysobacter luteus (Prokaryotes > Bacteria > other Gammaproteobacteria > Novilysobacter)
The steps and any description are KEGG's general ones. This genome's genes are matched to them by orthology.
Class: Metabolism > Carbohydrate metabolism

Ketone body biosynthesis, acetyl-CoA => acetoacetate/3-hydroxybutyrate/acetone (module M00088, partly present)
1. Acetyl-CoA <=> Acetoacetyl-CoA. 2 Acetyl-CoA <=> CoA + Acetoacetyl-CoA (R00238, EC 2.3.1.9). Catalysed by acetyl-CoA C-acetyltransferase: thlA (LYB30171_01090), fadI (LYB30171_02559).
2. Acetoacetyl-CoA + Acetyl-CoA => (S)-3-Hydroxy-3-methylglutaryl-CoA. Reaction R01978. No gene is listed for this step.
3. (S)-3-Hydroxy-3-methylglutaryl-CoA => Acetoacetate + Acetyl-CoA. (S)-3-Hydroxy-3-methylglutaryl-CoA <=> Acetyl-CoA + Acetoacetate (R01360, EC 4.1.3.4). Catalysed by hydroxymethylglutaryl-CoA lyase: liuE (LYB30171_01081).
4. Acetoacetate <=> (R)-3-Hydroxybutanoate. (R)-3-Hydroxybutanoate + NAD+ <=> Acetoacetate + NADH + H+ (R01361, EC 1.1.1.30). Catalysed by 3-hydroxybutyrate dehydrogenase: bdhA (LYB30171_00847).
5. From the product of step 3: Acetoacetate => Acetone. Reaction R01366. No gene is listed for this step.

Further reactions
- Acetoacetate <=> Acetoacetyl-CoA. Succinyl-CoA + Acetoacetate <=> Succinate + Acetoacetyl-CoA (R00410, EC 2.8.3.5). Catalysed by 3-oxoacid CoA-transferase subunit A: scoA (LYB30171_02302); 3-oxoacid CoA-transferase subunit B: scoB (LYB30171_02301).
- Succinate <=> Fumarate. Quinone + Succinate <=> Hydroquinone + Fumarate (R02164, EC 1.3.5.1). Catalysed by succinate dehydrogenase flavoprotein subunit: sdhA (LYB30171_01267); succinate dehydrogenase iron-sulfur subunit: sdhB (LYB30171_01268); succinate dehydrogenase cytochrome b subunit: sdhC (LYB30171_01265); succinate dehydrogenase membrane anchor subunit: LYB30171_01266.
- Crotonoyl-CoA <=> (S)-3-Hydroxybutanoyl-CoA. (S)-3-Hydroxybutanoyl-CoA <=> Crotonoyl-CoA + H2O (R03026, EC 4.2.1.150, 4.2.1.17). Catalysed by short-chain-enoyl-CoA hydratase: crt (LYB30171_01703); 3-hydroxyacyl-CoA dehydrogenase / enoyl-CoA hydratase / 3-hydroxybutyryl-CoA epimerase: fadJ_1 (LYB30171_00984).
- (S)-3-Hydroxybutanoyl-CoA <=> Acetoacetyl-CoA. (S)-3-Hydroxybutanoyl-CoA + NAD+ <=> Acetoacetyl-CoA + NADH + H+ (R01975, EC 1.1.1.35). Catalysed by 3-hydroxyacyl-CoA dehydrogenase / enoyl-CoA hydratase / 3-hydroxybutyryl-CoA epimerase: fadJ_1; 3-hydroxyacyl-CoA dehydrogenase: fadN (LYB30171_01332).
- (S)-3-Hydroxybutanoyl-CoA <=> (R)-3-Hydroxybutanoyl-CoA (R03276, EC 5.1.2.3). Catalysed by 3-hydroxyacyl-CoA dehydrogenase / enoyl-CoA hydratase / 3-hydroxybutyryl-CoA epimerase: fadJ_1.
- (R)-3-Hydroxybutanoyl-CoA <=> Acetoacetyl-CoA. (R)-3-Hydroxybutanoyl-CoA + NADP+ <=> Acetoacetyl-CoA + NADPH + H+ (R01977, EC 1.1.1.36). Catalysed by acetoacetyl-CoA reductase: phaB (LYB30171_01034).
- (R)-3-Hydroxybutanoyl-CoA <=> Poly-beta-hydroxybutyrate. n (R)-3-Hydroxybutanoyl-CoA <=> Poly-beta-hydroxybutyrate + n CoA (R04254, EC 2.3.1.304). Catalysed by poly[(R)-3-hydroxyalkanoate] polymerase subunit PhaC: phaC (LYB30171_01534); poly[(R)-3-hydroxyalkanoate] polymerase subunit PhaE: phaE (LYB30171_01535).
- Poly-beta-hydroxybutyrate <=> (R)-3-((R)-3-Hydroxybutanoyloxy)butanoate. Poly-beta-hydroxybutyrate + H2O <=> Poly[(R)-3-hydroxybutanoate]x + (R)-3-((R)-3-Hydroxybutanoyloxy)butanoate (R05118, EC 3.1.1.75). Catalysed by poly(3-hydroxybutyrate) depolymerase: LYB30171_01967.
- Succinyl-CoA <=> Succinate. Succinyl-CoA + Acetate <=> Acetyl-CoA + Succinate (R10343, EC 2.8.3.18). Catalysed by succinyl-CoA:acetate CoA-transferase: LYB30171_00956.
